Chorismate biosynthesis in Methanofollis tationis

Class: Metabolic intermediate biosynthesis. Proteins placed by automatic annotation (unreviewed entries).

Sub-pathway: chorismate from D-erythrose 4-phosphate and phosphoenolpyruvate
Step 3 of 7: 3-dehydroquinate dehydratase (EC 4.2.1.10). Genes: aroD (HWN36_07910, A0A7K4HPY7)
  3-dehydroquinate = 3-dehydroshikimate + H2O [RHEA:21096]
Step 4 of 7: shikimate dehydrogenase (NADP(+)) (EC 1.1.1.25); shikimate kinase (EC 2.7.1.71). Genes: aroE (HWN36_07920, A0A7K4HPN0)
  shikimate + NADP(+) = 3-dehydroshikimate + NADPH + H(+) [RHEA:17737]
  shikimate + ATP = 3-phosphoshikimate + ADP + H(+) [RHEA:13121]
Step 6 of 7: 3-phosphoshikimate 1-carboxyvinyltransferase (EC 2.5.1.19). Genes: aroA (HWN36_07925, A0A7K4HPM8)
  3-phosphoshikimate + phosphoenolpyruvate = 5-O-(1-carboxyvinyl)-3-phosphoshikimate + phosphate [RHEA:21256]
Step 7 of 7: chorismate synthase (EC 4.2.3.5). Genes: aroC (HWN36_07915, A0A7K4HPN7)
  5-O-(1-carboxyvinyl)-3-phosphoshikimate = chorismate + phosphate [RHEA:21020]
